Organism: Homo sapiens
Evidence: text mining, prediction, high-throughput screens or automatic expansion of pathway diagrams; not curated as such by hand

Text-mined or predicted regulation:
- GLI2 (Transcription activator GLI2) induces transcription of [this gene product] [TFactS, DoRothEA confidence D; PMID 14691458]
- Transcription factors without a cited paper, each regulates transcription of [this gene product]: CTCF, EGR1, ETS1, FOXP1, HNF4A, TFAP2C [PAZAR, DoRothEA confidence D]; E2F4 [ARACNe-GTEx, PAZAR, DoRothEA confidence D]

Target: CLK2
Identifier: P49760
Protein name: Dual specificity protein kinase CLK2